Organism: Balnearium lithotrophicum. Proteins placed by automatic annotation (unreviewed entries).

Sub-pathway: pimeloyl-CoA from pimelate
Step 1 of 1: 6-carboxyhexanoate--CoA ligase (EC 6.2.1.14). Genes: SAMN06269117_12033 (A0A521DFD3)
  heptanedioate + ATP + CoA = 6-carboxyhexanoyl-CoA + AMP + diphosphate [RHEA:14781]

Pathway: pimeloyl-CoA biosynthesis (metabolic intermediate metabolism) in Balnearium lithotrophicum.
